L-asparagine biosynthesis in Clostridium tepidiprofundi DSM 19306

Class: Amino-acid biosynthesis. Proteins placed by automatic annotation (unreviewed entries).

Sub-pathway: L-asparagine from L-aspartate (ammonia route)
Step 1 of 1: aspartate--ammonia ligase (EC 6.3.1.1). Genes: asnA (CLTEP_13660, A0A151B412)
  L-aspartate + NH4(+) + ATP = L-asparagine + AMP + diphosphate + H(+) [RHEA:11372]
